L-leucine degradation in Steccherinum ochraceum

Class: Amino-acid degradation. Proteins placed by automatic annotation (unreviewed entries).

Sub-pathway: (S)-3-hydroxy-3-methylglutaryl-CoA from 3-isovaleryl-CoA
Step 2 of 3: methylcrotonoyl-CoA carboxylase (EC 6.4.1.4). Genes: EIP91_000907 (A0A4R0RNJ5)
  3-methylbut-2-enoyl-CoA + hydrogencarbonate + ATP = 3-methyl-(2E)-glutaconyl-CoA + ADP + phosphate + H(+) [RHEA:13589]
